EMBL GEMs Nitratireductor pacificus pht 3B: Glycine and Serine Metabolism
Organism: Nitratireductor pacificus pht 3B
10 reactions and 15 genes.
The model file names no subsystems; reactions are grouped by the subsystem or pathway that their identifiers have in BiGG, VMH, KEGG or MetaCyc, so a group may be only a fragment of its pathway.

1. D-serine dehydrogenase (DSERDHr)
   Nicotinamide adenine dinucleotide phosphate + D-Serine <-> 2-Aminomalonate semialdehyde + H+ + Nicotinamide adenine dinucleotide phosphate - reduced  (cytosol)
   Genes: WP_008598095.1

2. L-serine dehydrogenase (LSERDHr), EC 1.1.1.276
   Nicotinamide adenine dinucleotide phosphate + L-Serine <-> 2-Aminomalonate semialdehyde + H+ + Nicotinamide adenine dinucleotide phosphate - reduced  (cytosol)
   Genes: WP_008598095.1 or WP_008598930.1

3. Glycerate kinase (GLYCK2), EC 2.7.1.31
   ATP + (R)-Glycerate -> D-Glycerate 2-phosphate + ADP + H+  (cytosol)
   Genes: WP_008597589.1

4. Phosphoglycerate dehydrogenase (PGCD), EC 1.1.1.95
   3-Phospho-D-glycerate + Nicotinamide adenine dinucleotide -> 3-Phosphohydroxypyruvate + H+ + Nicotinamide adenine dinucleotide - reduced  (cytosol)
   Genes: WP_008597026.1 or WP_008597145.1

5. Phosphoserine transaminase (PSERT), EC 2.6.1.52
   3-Phosphohydroxypyruvate + L-Glutamate -> 2-Oxoglutarate + O-Phospho-L-serine  (cytosol)
   Genes: WP_008597027.1

6. Phosphoserine phosphatase (L-serine) (PSP_L), EC 3.1.3.3
   H2O + O-Phospho-L-serine -> Phosphate + L-Serine  (cytosol)
   Genes: WP_008593051.1 or WP_008595014.1

7. Glycine hydroxymethyltransferase, reversible (GHMT2r), EC 2.1.2.1
   L-Serine + 5,6,7,8-Tetrahydrofolate <-> Glycine + H2O + 5,10-Methylenetetrahydrofolate  (cytosol)
   Genes: WP_008594208.1 or WP_008598488.1

8. Glycine C-acetyltransferase (GLYAT), EC 2.3.1.37
   Acetyl-CoA + Glycine <-> L-2-Amino-3-oxobutanoate + Coenzyme A  (cytosol)
   Genes: WP_008598314.1

9. L-serine deaminase (SERD_L), EC 4.3.1.19
   L-Serine -> Ammonium + Pyruvate  (cytosol)
   Genes: WP_008595649.1 or WP_008595782.1 or WP_008598185.1

10. L-threonine dehydrogenase (THRD), EC 1.1.1.103
   Nicotinamide adenine dinucleotide + L-Threonine -> L-2-Amino-3-oxobutanoate + H+ + Nicotinamide adenine dinucleotide - reduced  (cytosol)
   Genes: WP_040678338.1